Organism: Oropetium thomaeum
Source: MapMan bin assignment (PLAZA 5.0)

Genes assigned to this bin (4):
Ot_Chr2_g23516, Ot_Chr2_g25296, Ot_Chr5_gn36185, Ot_Chr7_g10282

MapMan bin: Solute transport > carrier-mediated transport > CPA superfamily > CPA-1 family > proton:cation antiporter (NHX)
Identifier: 24.2.8.1.1
Parent bin: Solute transport > carrier-mediated transport > CPA superfamily > CPA-1 family
